A KEGG organism pathway
Organism: Pogona vitticeps (central bearded dragon) (Eukaryotes > Animals > Reptiles > Squamata)
Derived from the reference map by orthology, which does not show that the pathway is active here.

## Interactions and regulation (reference wiring, genes placed by orthology)
* Key: -> activation, -| inhibition, => induced expression, =| repressed expression, --- binding, -+- dissociation, ..> indirect effect, -/- lost interaction, ... state change.
* Ultra-long-chain omega-hydroxy fatty acid --- the complex of KRT8 group (KRT8, 110070014 [KRT2], 110070015 [KRT2], 110070016 [KRT2], 110070017 [KRT2], 110070018 [KRT2], 110070020 [KRT2], 110085094 [KRT2], 110090289 [KRT2], 110090290 [KRT2], 110090291 [KRT2], 110090292 [KRT2], 110090293 [KRT2], 110090294 [KRT2], 110090296 [KRT2], 110090297 [KRT2], 110090298 [KRT2], 110090299 [KRT2], 110090300 [KRT2]) + DSG2/110077646 [DSG4]

## Genes
* SPTLC2 (110079368): serine palmitoyltransferase 2 [K00654; EC 2.3.1.50]
* SPTLC1 (110081111): serine palmitoyltransferase 1 [K00654; EC 2.3.1.50]
* SPTLC3 (110090457): serine palmitoyltransferase 3-like [K00654; EC 2.3.1.50]
* UGCG (110077725): ceramide glucosyltransferase isoform X1 [K00720; EC 2.4.1.80]
* 110080992: glucosylceramidase-like [K01201; EC 3.2.1.45]
* 110081033: glucosylceramidase-like [K01201; EC 3.2.1.45]
* 110081058: glucosylceramidase-like isoform X1 [K01201; EC 3.2.1.45]
* FURIN (110084442): furin-like [K01349; EC 3.4.21.75]
* CAPN1 (110070204): LOW QUALITY PROTEIN: calpain-1 catalytic subunit [K01367; EC 3.4.22.52]
* CAPN11 (110074688): calpain-11 [K01367; EC 3.4.22.52]
* BLMH (110084273): bleomycin hydrolase [K01372; EC 3.4.22.40]
* 110073192: protein-arginine deiminase type-3-like [K01481; EC 3.5.3.15]
* 110073193: protein-arginine deiminase type-2-like [K01481; EC 3.5.3.15]
* 110073196: protein-arginine deiminase type-1-like [K01481; EC 3.5.3.15]
* HAL (110091417): histidine ammonia-lyase [K01745; EC 4.3.1.3]
* PPP2R1A (110086512): serine/threonine-protein phosphatase 2A 65 kDa regulatory subunit A alpha isoform [K03456]
* PPP2R2D (110075153): serine/threonine-protein phosphatase 2A 55 kDa regulatory subunit B delta isoform isoform X1 [K04354]
* PPP2R2B (110085954): serine/threonine-protein phosphatase 2A 55 kDa regulatory subunit B beta isoform isoform X1 [K04354]
* PPP2R2C (110088732): protein phosphatase 2, regulatory subunit B, gamma isoform X1 [K04354]
* PPP2R2A (110090513): serine/threonine-protein phosphatase 2A 55 kDa regulatory subunit B alpha isoform isoform X1 [K04354]
* PPP2CA (110079404): serine/threonine-protein phosphatase 2A catalytic subunit alpha isoform [K04382; EC 3.1.3.16]
* PPP2CB (110087364): serine/threonine-protein phosphatase 2A catalytic subunit beta isoform [K04382; EC 3.1.3.16]
* KDSR (110075421): 3-ketodihydrosphingosine reductase isoform X1 [K04708; EC 1.1.1.102]
* TGM1 (110088268): protein-glutamine gamma-glutamyltransferase K [K05619; EC 2.3.2.13]
* 110086223: protein-glutamine gamma-glutamyltransferase E-like isoform X1 [K05620; EC 2.3.2.13]
* 110080606: protein-glutamine gamma-glutamyltransferase 5-like [K05622; EC 2.3.2.13]
* TGM5 (110086245): protein-glutamine gamma-glutamyltransferase 5-like [K05622; EC 2.3.2.13]
* ABCA12 (110081903): ATP-binding cassette sub-family A member 12 [K05646]
* TJP1 (110074496): tight junction protein ZO-1 isoform X1 [K05701]
* CLDN23 (110070576): claudin-23 [K06087]
* CLDN10 (110073866): claudin-10 isoform X1 [K06087]
* CLDN12 (110074710): claudin-12 [K06087]
* CLDN34 (110075464): claudin-34 [K06087]
* CLDN14 (110076849): claudin-14 [K06087]
* CLDN11 (110079072): claudin-11 [K06087]
* CLDN25 (110079596): putative claudin-25 [K06087]
* CLDN2 (110080202): claudin-2 [K06087]
* 110080364: claudin-8-like [K06087]
* 110080396: claudin-8-like [K06087]
* CLDN7 (110082388): claudin-7 [K06087]
* 110083552: putative claudin-24 [K06087]
* CLDN20 (110083678): claudin-20 [K06087]
* 110084052: claudin-15-like [K06087]
* 110084507: claudin-4-like [K06087]
* CLDN4 (110084509): claudin-4 [K06087]
* 110084535: claudin-3-like [K06087]
* CLDN5 (110085366): claudin-5 [K06087]
* 110085946: claudin-1-like [K06087]
* CLDN16 (110085950): claudin-16 [K06087]
* CLDN1 (110085952): claudin-1-like [K06087]
* 110086804: claudin-16-like [K06087]
* 110086806: claudin-16-like [K06087]
* CLDN19 (110086819): claudin-19 [K06087]
* CLDN15 (110087629): claudin-15 [K06087]
* 110088380: claudin-9-like [K06087]
* 110088384: claudin-4-like [K06087]
* CLDN18 (110091712): claudin-18 [K06087]
* OCEL1 (110072503): occludin [K06088]
* OCLN (110077356): occludin [K06088]
* COL4A6 (110074283): collagen alpha-6(IV) chain [K06237]
* COL4A3 (110078449): collagen alpha-3(IV) chain [K06237]
* COL4A4 (110078450): collagen alpha-4(IV) chain [K06237]
* COL4A2 (110080661): collagen alpha-2(IV) chain [K06237]
* COL4A1 (110090761): collagen alpha-1(IV) chain [K06237]
* LAMA3 (110074919): laminin subunit alpha-3 [K06240]
* LAMA5 (110086875): laminin subunit alpha-5 [K06240]
* LAMB3 (110072367): laminin subunit beta-3 [K06244]
* LAMC2 (110091307): laminin subunit gamma-2 [K06246]
* ITGA6 (110086019): integrin alpha-6 isoform X1 [K06485]
* ITGB4 (110085179): integrin beta-4 isoform X1 [K06525]
* DSG2 (110077647): desmoglein 2 [K07597]
* 110077646: desmoglein 4 [K07599]
* COL17A1 (110076646): collagen type XVII alpha [K07603]
* KRT18 (110071108): keratin, type I cytoskeletal 18 [K07604]
* 110074843: keratin, type I cuticular Ha6-like [K07604]
* 110074844: keratin, type I cytoskeletal 10-like [K07604]
* 110074845: keratin, type I cytoskeletal 17-like [K07604]
* 110074850: keratin, type I cytoskeletal 15-like isoform X1 [K07604]
* 110074851: keratin, type I cuticular Ha6-like [K07604]
* 110074852: keratin, type I cytoskeletal 19-like [K07604]
* 110074853: keratin, type I cytoskeletal 10-like [K07604]
* 110074854: keratin, type I cytoskeletal 15-like isoform X1 [K07604]
* 110074859: keratin, type I cytoskeletal 23-like [K07604]
* 110074871: keratin, type I cytoskeletal 15-like isoform X1 [K07604]
* 110074873: keratin, type I cytoskeletal 10-like [K07604]
* 110074882: keratin, type I cytoskeletal 19-like isoform X1 [K07604]
* 110074887: LOW QUALITY PROTEIN: keratin, type I cytoskeletal 10-like [K07604]
* 110074892: keratin, type I cytoskeletal 14-like [K07604]
* 110074898: keratin, type I cytoskeletal 14-like [K07604]
* 110074904: keratin, type I cytoskeletal 24-like isoform X1 [K07604]
* 110085108: keratin, type I cytoskeletal 18-like isoform X1 [K07604]
* 110070014: keratin, type II cuticular Hb5-like [K07605]
* 110070015: keratin, type II cytoskeletal cochleal-like isoform X1 [K07605]
* 110070016: keratin, type II cytoskeletal 8-like [K07605]
* 110070017: keratin, type II cuticular Hb2-like [K07605]
* 110070018: keratin, type II cytoskeletal cochleal-like [K07605]
* 110070020: keratin, type II cytoskeletal cochleal-like [K07605]
* KRT8 (110071118): keratin, type II cytoskeletal 8 isoform X1 [K07605]
* 110085094: intermediate filament protein ON3-like isoform X1 [K07605]
* 110090289: keratin, type II cytoskeletal 6A-like [K07605]
* 110090290: keratin, type II cytoskeletal 7-like [K07605]
* 110090291: keratin, type II cytoskeletal 8-like [K07605]
* 110090292: keratin, type II cytoskeletal-like [K07605]
* 110090293: keratin, type II cytoskeletal 7-like [K07605]
* 110090294: keratin, type II cytoskeletal cochleal-like [K07605]
* 110090296: keratin, type II cytoskeletal 5-like isoform X1 [K07605]
* 110090297: keratin, type II cytoskeletal cochleal-like [K07605]
* 110090298: keratin, type II cytoskeletal 5-like [K07605]
* 110090299: keratin, type II cytoskeletal 6A-like isoform X1 [K07605]
* 110090300: keratin, type II cytoskeletal 5-like [K07605]
* PRSS8 (110086396): prostasin [K08664; EC 3.4.21.-]
* 110088365: prostasin [K08664; EC 3.4.21.-]
* ST14 (110078111): suppressor of tumorigenicity 14 protein [K08670; EC 3.4.21.109]
* PCSK6 (110072971): proprotein convertase subtilisin/kexin type 6 [K08672; EC 3.4.21.-]
* EPHX2 (110089501): bifunctional epoxide hydrolase 2 [K08726; EC 3.3.2.10, 3.1.3.76]
* SLC27A1 (110071709): long-chain fatty acid transport protein 1 [K08745; EC 6.2.1.-]
* SLC27A4 (110078864): long-chain fatty acid transport protein 4 [K08745; EC 6.2.1.-]
* JUP (110074866): junction plakoglobin isoform X1 [K10056]
* ELOVL1 (110073724): elongation of very long chain fatty acids protein 1 isoform X1 [K10247; EC 2.3.1.199]
* ELOVL4 (110085734): elongation of very long chain fatty acids protein 4 [K10249; EC 2.3.1.199]
* 110091506: elongation of very long chain fatty acids protein 4-like [K10249; EC 2.3.1.199]
* DSP (110080857): desmoplakin [K10381]
* DST (110073015): dystonin isoform X1 [K10382]
* EVPL (110085177): envoplakin [K10383]
* 110070233: loricrin-like [K10385]
* PPL (110087147): LOW QUALITY PROTEIN: periplakin [K10386]
* PKP1 (110073323): plakophilin-1 [K10387]
* PLEC (110084821): plectin isoform X1 [K10388]
* PPP2R3A (110075845): serine/threonine-protein phosphatase 2A regulatory subunit B'' subunit alpha isoform X1 [K11583]
* PPP2R3B (110080687): serine/threonine-protein phosphatase 2A regulatory subunit B'' subunit beta isoform X1 [K11583]
* PPP2R3C (110089306): serine/threonine-protein phosphatase 2A regulatory subunit B'' subunit gamma [K11583]
* PPP2R5C (110078919): serine/threonine-protein phosphatase 2A 56 kDa regulatory subunit gamma isoform isoform X1 [K11584]
* PPP2R5A (110079474): serine/threonine-protein phosphatase 2A 56 kDa regulatory subunit alpha isoform [K11584]
* 110080753: serine/threonine-protein phosphatase 2A 56 kDa regulatory subunit delta isoform [K11584]
* PPP2R5D (110087015): serine/threonine-protein phosphatase 2A 56 kDa regulatory subunit delta isoform-like [K11584]
* PPP2R5E (110087859): serine/threonine-protein phosphatase 2A 56 kDa regulatory subunit epsilon isoform isoform X1 [K11584]
* PPP2R5B (110090505): serine/threonine-protein phosphatase 2A 56 kDa regulatory subunit beta isoform [K11584]
* PKP2 (110078267): plakophilin 2 [K12642]
* ABHD5 (110082159): 1-acylglycerol-3-phosphate O-acyltransferase ABHD5 [K13699; EC 2.3.1.51]
* COL7A1 (110081399): collagen type VII alpha [K16628]
* PNPLA1 (110085293): patatin-like phospholipase domain-containing protein 1 isoform X1 [K16813; EC 2.3.1.296]
* GBA2 (110082830): LOW QUALITY PROTEIN: non-lysosomal glucosylceramidase [K17108; EC 3.2.1.45]
* S100A10 (110081555): protein S100-A10 [K17274]
* 110078023: cytochrome P450 4F22 isoform X1 [K17731; EC 1.14.14.177]
* 110071007: hydroperoxide isomerase ALOXE3-like [K18684; EC 4.2.1.152, 5.4.4.7]
* 110071137: hydroperoxide isomerase ALOXE3-like [K18684; EC 4.2.1.152, 5.4.4.7]
* 110071138: hydroperoxide isomerase ALOXE3-like [K18684; EC 4.2.1.152, 5.4.4.7]
* 110087753: LOW QUALITY PROTEIN: hydroperoxide isomerase ALOXE3-like [K18684; EC 4.2.1.152, 5.4.4.7]
* 110088257: arachidonate 12-lipoxygenase, 12R-type-like [K18684; EC 4.2.1.152, 5.4.4.7]
* 110088279: hydroperoxide isomerase ALOXE3-like isoform X1 [K18684; EC 4.2.1.152, 5.4.4.7]
* 110088292: arachidonate 15-lipoxygenase B-like [K18684; EC 4.2.1.152, 5.4.4.7]
* S100A7 (110088484): protein S100-A7-like [K21126]
* 110088453: protein S100-A12-like [K21128]
* 110088456: protein S100-A12-like [K21128]
* 110088459: protein MRP-126-like [K21128]
* 110088485: protein S100-A9-like [K21128]
* EPHX3 (110080425): epoxide hydrolase 3 [K22368; EC 3.3.2.10]
* S100A1 (110088467): protein S100-A1 [K23758]
* 110088464: protein S100-A2-like [K23759]
* 110088463: protein S100-A4-like [K23761]
* 110088465: protein S100-A4-like [K23761]
* S100A5 (110088454): protein S100-A5 [K23762]
* S100A6 (110088455): protein S100-A6 [K23764]
* S100A11 (110081554): protein S100-A11 [K23765]
* S100A13 (110088466): protein S100-A13 [K23765]
* S100A14 (110088462): protein S100-A14 [K23767]
* S100A16 (110088460): protein S100-A16-like [K23768]
* 110088461: protein S100-A16-like [K23768]
* CERS3 (110072978): ceramide synthase 3 isoform X1 [K24622; EC 2.3.1.297, 2.3.1.298]
* PKP3 (110074158): plakophilin 3 [K28841]

Name of this pathway: Cornified envelope formation - Pogona vitticeps (central bearded dragon)
KEGG pathway pvt04382
Class: Organismal Systems > Development and regeneration
